Chondroitin sulfate biosynthesis in Rattus norvegicus

Class: Glycan metabolism. Proteins placed by automatic annotation (unreviewed entries).

Member: protein xylosyltransferase (EC 2.4.2.26). Genes: Xylt2 (A6HI66), Xylt1 (A0A0G2K6K1)
  L-seryl-[protein] + UDP-alpha-D-xylose = 3-O-(beta-D-xylosyl)-L-seryl-[protein] + UDP + H(+) [RHEA:50192]
Other members. Genes: Xylt2 (A0ACM8Q8S7)
